A KEGG organism pathway
Organism: Micromonospora profundi (Prokaryotes > Bacteria > Actinomycetota > Micromonospora)
The steps and any description are KEGG's general ones. This genome's genes are matched to them by orthology.

Reaction sequence 1
1. 5-Amino-6-(1-D-ribitylamino)uracil => 5-Amino-5-(4-hydroxybenzyl)-6-(D-ribitylimino)-5,6-dihydrouracil. 5-Amino-6-(1-D-ribitylamino)uracil + L-Tyrosine + S-Adenosyl-L-methionine <=> 5-Amino-5-(4-hydroxybenzyl)-6-(D-ribitylimino)-5,6-dihydrouracil + Iminoglycine + L-Methionine + 5'-Deoxyadenosine (R12161, EC 2.5.1.147). Catalysed by FO synthase: Q3V37_02275.
2. 5-Amino-5-(4-hydroxybenzyl)-6-(D-ribitylimino)-5,6-dihydrouracil => 7,8-Didemethyl-8-hydroxy-5-deazariboflavin. 5-Amino-5-(4-hydroxybenzyl)-6-(D-ribitylimino)-5,6-dihydrouracil + S-Adenosyl-L-methionine <=> 7,8-Didemethyl-8-hydroxy-5-deazariboflavin + Ammonia + L-Methionine + 5'-Deoxyadenosine (R12162, EC 4.3.1.32). Catalysed by FO synthase: Q3V37_02275.
3. New starting compound: (2S)-2-Phospholactate => (2S)-Lactyl-2-diphospho-5'-guanosine. (2S)-2-Phospholactate + GTP <=> (2S)-Lactyl-2-diphospho-5'-guanosine + Diphosphate (R09397, EC 2.7.7.68). Catalysed by 2-phospho-L-lactate/phosphoenolpyruvate guanylyltransferase: cofC (Q3V37_00400).
4. (2S)-Lactyl-2-diphospho-5'-guanosine + 7,8-Didemethyl-8-hydroxy-5-deazariboflavin => Coenzyme F420-0. 7,8-Didemethyl-8-hydroxy-5-deazariboflavin + (2S)-Lactyl-2-diphospho-5'-guanosine <=> Coenzyme F420-0 + GMP (R09398, EC 2.7.8.28). Catalysed by LPPG:FO 2-phospho-L-lactate transferase: cofD (Q3V37_02285).
5. Coenzyme F420-0 => Coenzyme F420-1. Coenzyme F420-0 + GTP + L-Glutamate <=> Coenzyme F420-1 + GDP + Orthophosphate (R09399, EC 6.3.2.31). Catalysed by coenzyme F420-0:L-glutamate ligase / coenzyme F420-1:gamma-L-glutamate ligase: Q3V37_02290.
6. Coenzyme F420-1 => Coenzyme F420. Coenzyme F420-1 + GTP + L-Glutamate <=> Coenzyme F420 + GDP + Orthophosphate (R09400, EC 6.3.2.34). Catalysed by coenzyme F420-0:L-glutamate ligase / coenzyme F420-1:gamma-L-glutamate ligase: Q3V37_02290.

Reaction sequence 2 (genes listed for only part of it)
1. 3-Phospho-D-glycerate => 3-Phosphonooxypyruvate. 3-Phospho-D-glycerate + NAD+ <=> 3-Phosphonooxypyruvate + NADH + H+ (R01513, EC 1.1.1.95). Catalysed by D-3-phosphoglycerate dehydrogenase / 2-oxoglutarate reductase: serA (Q3V37_00565).
2. 3-Phosphonooxypyruvate => O-Phospho-L-serine. O-Phospho-L-serine + 2-Oxoglutarate <=> 3-Phosphonooxypyruvate + L-Glutamate (R04173, EC 2.6.1.52). Catalysed by phosphoserine aminotransferase: serC (Q3V37_04615).
3. O-Phospho-L-serine => L-Serine. Reaction R00582. No gene is listed for this step.

Reaction sequence 3 (genes listed for only part of it)
1. D-Ribulose 5-phosphate + Formaldehyde => D-arabino-Hex-3-ulose 6-phosphate. Reaction R05338. No gene is listed for this step.
2. D-arabino-Hex-3-ulose 6-phosphate => D-Fructose 6-phosphate. Reaction R05339. No gene is listed for this step.
3. D-Fructose 6-phosphate => D-Fructose 1,6-bisphosphate. ATP + D-Fructose 6-phosphate <=> ADP + D-Fructose 1,6-bisphosphate (R00756, EC 2.7.1.11). Catalysed by ATP-dependent phosphofructokinase / diphosphate-dependent phosphofructokinase: Q3V37_15680.
4. D-Fructose 1,6-bisphosphate <=> D-Glyceraldehyde 3-phosphate. D-Fructose 1,6-bisphosphate <=> Glycerone phosphate + D-Glyceraldehyde 3-phosphate (R01068, EC 4.1.2.13). Catalysed by fructose-bisphosphate aldolase, class II: fbaA (Q3V37_06220).

Further reactions
* Glycine => L-Serine. 5,10-Methylenetetrahydrofolate + Glycine + H2O <=> Tetrahydrofolate + L-Serine (R00945, EC 2.1.2.1). Catalysed by glycine hydroxymethyltransferase: glyA (Q3V37_12240), Q3V37_22730.
* 2-Phospho-D-glycerate <=> Phosphoenolpyruvate. 2-Phospho-D-glycerate <=> Phosphoenolpyruvate + H2O (R00658, EC 4.2.1.11). Catalysed by enolase 1/2/3: eno (Q3V37_02565).
* Phosphoenolpyruvate => Oxaloacetate. Orthophosphate + Oxaloacetate <=> H2O + Phosphoenolpyruvate + CO2 (R00345, EC 4.1.1.31). Catalysed by phosphoenolpyruvate carboxylase: ppc (Q3V37_02620).
* Oxaloacetate => (S)-Malate. (S)-Malate + NAD+ <=> Oxaloacetate + NADH + H+ (R00342, EC 1.1.1.37). Catalysed by malate dehydrogenase: Q3V37_11055.
* 5,10-Methylenetetrahydromethanopterin => 5-Methyl-5,6,7,8-tetrahydromethanopterin. 5,10-Methylenetetrahydromethanopterin + Reduced coenzyme F420 <=> 5-Methyl-5,6,7,8-tetrahydromethanopterin + Coenzyme F420 (R04464, EC 1.5.98.2). Catalysed by 5,10-methylenetetrahydromethanopterin reductase: Q3V37_28925.
* Acetyl phosphate <=> Acetyl-CoA. Acetyl-CoA + Orthophosphate <=> CoA + Acetyl phosphate (R00230, EC 2.3.1.8). Catalysed by phosphate acetyltransferase: pta (Q3V37_11800).
* Acetate <=> Acetyl-CoA. ATP + Acetate + CoA <=> AMP + Diphosphate + Acetyl-CoA (R00235, EC 6.2.1.1). Catalysed by acetyl-CoA synthetase: acs (Q3V37_05065).
* (2R)-O-Phospho-3-sulfolactate => (2R)-3-Sulfolactate. (2R)-O-Phospho-3-sulfolactate + H2O <=> (2R)-3-Sulfolactate + Orthophosphate (R05789, EC 3.1.3.71). Catalysed by 2-phosphosulfolactate phosphatase: Q3V37_06055.
* (2R)-3-Sulfolactate => 3-Sulfopyruvate. (2R)-3-Sulfolactate + NAD+ <=> 3-Sulfopyruvate + NADH + H+ (R07136, EC 1.1.1.37). Catalysed by malate dehydrogenase: Q3V37_11055.
* D-Fructose 1,6-bisphosphate => D-Fructose 6-phosphate. D-Fructose 1,6-bisphosphate + H2O <=> D-Fructose 6-phosphate + Orthophosphate (R00762, EC 3.1.3.11). Catalysed by fructose-1,6-bisphosphatase II: glpX (Q3V37_02665).
* L-Serine => 5,10-Methylenetetrahydromethanopterin. L-Serine + 5,6,7,8-Tetrahydromethanopterin <=> 5,10-Methylenetetrahydromethanopterin + Glycine + H2O (R09099, EC 2.1.2.1). Catalysed by glycine hydroxymethyltransferase: glyA, Q3V37_22730.
* 2-Phospho-D-glycerate <=> 3-Phospho-D-glycerate (R01518, EC 5.4.2.11). Catalysed by 2,3-bisphosphoglycerate-dependent phosphoglycerate mutase: Q3V37_09635.
* Phosphoenolpyruvate => Enolpyruvoyl-2-diphospho-5'-guanosine. Phosphoenolpyruvate + GTP <=> Enolpyruvoyl-2-diphospho-5'-guanosine + Diphosphate (R12646, EC 2.7.7.105). Catalysed by 2-phospho-L-lactate/phosphoenolpyruvate guanylyltransferase: cofC.
* Enolpyruvoyl-2-diphospho-5'-guanosine + 7,8-Didemethyl-8-hydroxy-5-deazariboflavin => Dehydro coenzyme F420-0. Enolpyruvoyl-2-diphospho-5'-guanosine + 7,8-Didemethyl-8-hydroxy-5-deazariboflavin <=> GMP + Dehydro coenzyme F420-0 (R12648, EC 2.7.8.28). Catalysed by LPPG:FO 2-phospho-L-lactate transferase: cofD.
* Formate => CO2. Formate + NAD+ <=> H+ + CO2 + NADH (R00519, EC 1.17.1.9). Catalysed by formate dehydrogenase major subunit: fdh (Q3V37_22315), fdh (Q3V37_24200); formate dehydrogenase iron-sulfur subunit: Q3V37_22310, Q3V37_24195.
* Formaldehyde => Formate. Formaldehyde + NAD+ + H2O <=> Formate + NADH + H+ (R00604, EC 1.2.1.46). Catalysed by glutathione-independent formaldehyde dehydrogenase: Q3V37_28410.
* S-(Hydroxymethyl)glutathione => S-Formylglutathione. S-(Hydroxymethyl)glutathione + NAD+ <=> S-Formylglutathione + NADH + H+ (R06983, EC 1.1.1.284). Catalysed by S-(hydroxymethyl)glutathione dehydrogenase / alcohol dehydrogenase: Q3V37_26950.

Compounds on the reference map, across all species
CO2; Pyruvate; Acetyl-CoA; Acetate; Oxaloacetate; Glycine; Glyoxylate; Formate; L-Serine; Formaldehyde; Phosphoenolpyruvate; L-Tyrosine; D-Fructose 6-phosphate; Tetrahydrofolate; Glycerone phosphate; D-Glyceraldehyde 3-phosphate; Methanol; 5,10-Methylenetetrahydrofolate; (S)-Malate; Hydroxypyruvate; Glycerone; 3-Phospho-D-glycerate; D-Ribulose 5-phosphate; Methylamine; Acetyl phosphate; D-Xylulose 5-phosphate; CO; D-Glycerate; 2-Oxoadipate; D-Fructose 1,6-bisphosphate; Tyramine; Dimethylamine; Trimethylamine; Sulfoacetaldehyde; 2-Phospho-D-glycerate; Methanofuran; Coenzyme F420; Formylmethanofuran; O-Phospho-L-serine; S-Formylglutathione; N-Methyl-L-glutamate; Reduced coenzyme F420; Trimethylamine N-oxide; 5,6,7,8-Tetrahydromethanopterin; 5-Formyl-5,6,7,8-tetrahydromethanopterin; Methane; 3-Phosphonooxypyruvate; Coenzyme M; 2-(Methylthio)ethanesulfonate; 5,10-Methenyltetrahydromethanopterin; L-Malyl-CoA; 5,10-Methylenetetrahydromethanopterin; 5-Methyl-5,6,7,8-tetrahydromethanopterin; Coenzyme B; 5-Amino-6-(1-D-ribitylamino)uracil; Coenzyme M 7-mercaptoheptanoylthreonine-phosphate heterodisulfide; 3-Sulfopyruvate; D-arabino-Hex-3-ulose 6-phosphate; (2R)-O-Phospho-3-sulfolactate; (2R)-3-Sulfolactate; S-(Hydroxymethyl)glutathione; (R)-(Homo)2-citrate; 2-Oxopimelate; 2-Oxosuberate; 7-Oxoheptanoic acid; 7-Mercaptoheptanoic acid; 7-Mercaptoheptanoylthreonine; (-)-threo-Iso(homo)2-citrate; (R)-(Homo)3-citrate; (-)-threo-Iso(homo)3-citrate; 5-Methyl-H4SPT; Tetrahydrosarcinapterin; Coenzyme F420-3; Coenzyme F420-1; Coenzyme F420-0; 7,8-Didemethyl-8-hydroxy-5-deazariboflavin; (2S)-Lactyl-2-diphospho-5'-guanosine; (2S)-2-Phospholactate; cis-(Homo)2-aconitate; cis-(Homo)3-aconitate; gamma-Glutamyltyramine; (5-Formylfuran-3-yl)methyl phosphate; [5-(Aminomethyl)furan-3-yl]methyl phosphate; [5-(Aminomethyl)furan-3-yl]methyl diphosphate; (4-{4-[2-(gamma-L-Glutamylamino)ethyl]phenoxymethyl}furan-2-yl)methanamine; 5-Amino-5-(4-hydroxybenzyl)-6-(D-ribitylimino)-5,6-dihydrouracil; Dehydro coenzyme F420-0; Enolpyruvoyl-2-diphospho-5'-guanosine

The pathway described above: Methane metabolism - Micromonospora profundi
KEGG pathway mprn00680
Class: Metabolism > Energy metabolism

Methane is metabolized principally by methanotrophs and methanogens in the global carbon cycle. Methanotrophs consume methane as the only source of carbon, while methanogens produce methane as a metabolic byproduct. Methylotrophs, which are microorganisms that can obtain energy for growth by oxidizing one-carbon compounds, such as methanol and methane, are situated between methanotrophs and methanogens. Methanogens can obtain energy for growth by converting a limited number of substrates to methane under anaerobic conditions. Three types of methanogenic pathways are known: CO2 to methane, methanol to methane, and acetate to methane. Methanogens use 2-mercaptoethanesulfonate (CoM; coenzyme M) as the terminal methyl carrier in methanogenesis and have four enzymes for CoM biosynthesis. Coenzyme B-Coenzyme M heterodisulfide reductase (Hdr), requiring for the final reaction steps of methanogenic pathway, is divided into two types: cytoplasmic HdrABC in most methanogens and membrane-bound HdrED in Methanosarcina species. In methanotrophs and methyltrophs methane is oxidized to form formaldehyde, which is at the diverging point for further oxidation to CO2 for energy source and assimilation for biosynthesis. There are three pathways that convert formaldehyde to C2 or C3 compounds: serine pathway, ribulose monophosphate pathway, and xylulose monophosphate pathway. The first two pathways are found in prokaryotes and the third is found in yeast. As a special case of methylotrophs, various amines can be used as carbon sources in trimethylamine metabolism.

Related pathways
* Glycolysis / Gluconeogenesis; Pentose phosphate pathway; Glycine, serine and threonine metabolism; Lysine biosynthesis; Glyoxylate and dicarboxylate metabolism; Riboflavin metabolism; Folate biosynthesis; Nitrogen metabolism; Sulfur metabolism
